Organism: Danio rerio

Ligands in cell-cell communication lists:
adam12b: listed by ConnectomeDB2025; inferred from the human pair; PMID 10944520
adam15: listed by ConnectomeDB2025; inferred from the human pair; PMID 10944520, 9914169
adam17b: listed by ConnectomeDB2025; inferred from the human pair; PMID 14970227, 23888051
adam28: listed by ConnectomeDB2025; inferred from the human pair; PMID 11724793
adam9b: listed by ConnectomeDB2025; inferred from the human pair; PMID 10825303, 15361064
aggf1: listed by ConnectomeDB2025; inferred from the human pair; PMID 34551592
agrn: listed by ConnectomeDB2025; inferred from the human pair; PMID 9367446
angpt1: listed by ConnectomeDB2025; inferred from the human pair; PMID 15690488, 15781448, 19379779
angpt2a: listed by ConnectomeDB2025; inferred from the human pair; PMID 16424009, 25635707
angptl2a: listed by ConnectomeDB2025; inferred from the human pair; PMID 29074299
angptl4: listed by ConnectomeDB2025; inferred from the human pair; PMID 20952587
ccl35.1: listed by ConnectomeDB2025; inferred from the human pair; PMID 23125415
ccn2a: listed by ConnectomeDB2025; inferred from the human pair; PMID 21771732, 12695522
ccn4a: listed by ConnectomeDB2025; inferred from the human pair; PMID 29330021
cd40lg: listed by ConnectomeDB2025; inferred from the human pair; PMID 22461623, 33571526
cdh1 (Cadherin-1): listed by ConnectomeDB2025; inferred from the human pair; PMID 12392763
chad: listed by ConnectomeDB2025; inferred from the human pair; PMID 9281592
clec11a: listed by ConnectomeDB2025; inferred from the human pair; PMID 30632962
col10a1a: listed by ConnectomeDB2025; inferred from the human pair; PMID 38866293
col11a1a: listed by ConnectomeDB2025; inferred from the human pair; PMID 36233024
col11a2: listed by ConnectomeDB2025; inferred from the human pair; PMID 36233024
col13a1: listed by ConnectomeDB2025; inferred from the human pair; PMID 33306155
col18a1b: listed by ConnectomeDB2025; inferred from the human pair; PMID 12682293
col1a1a: listed by ConnectomeDB2025; inferred from the human pair; PMID 10464311, 31987794
col1a2: listed by ConnectomeDB2025; inferred from the human pair; PMID 10464311, 31987794
col2a1b: listed by ConnectomeDB2025; inferred from the human pair; PMID 30854241, 7520045, 9685391
col4a1: listed by ConnectomeDB2025; inferred from the human pair; PMID 10381815, 8223488
col4a2: listed by ConnectomeDB2025; inferred from the human pair; PMID 10381815, 12123670
col4a3: listed by ConnectomeDB2025; inferred from the human pair; PMID 10381815, 12682293
col4a4: listed by ConnectomeDB2025; inferred from the human pair; PMID 10381815, 12123670
col4a5: listed by ConnectomeDB2025; inferred from the human pair; PMID 10381815
col4a6: listed by ConnectomeDB2025; inferred from the human pair; PMID 10381815, 12123670
col5a1: listed by ConnectomeDB2025; inferred from the human pair; PMID 14970208
col8a1b: listed by ConnectomeDB2025; inferred from the human pair; PMID 39732719
col8a2: listed by ConnectomeDB2025; inferred from the human pair; PMID 39732719
col9a2: listed by ConnectomeDB2025; inferred from the human pair; PMID 14970208
cspg4: listed by ConnectomeDB2025; inferred from the human pair; PMID 15181153
cxcl12a: listed by ConnectomeDB2025; inferred from the human pair; PMID 29301984
f13a1b: listed by ConnectomeDB2025; inferred from the human pair; PMID 10816592
fbln1 (Fibulin-1): listed by ConnectomeDB2025; inferred from the human pair; PMID 2527614
fbn1: listed by ConnectomeDB2025; inferred from the human pair; PMID 20686071
fga: listed by ConnectomeDB2025; inferred from the human pair; PMID 11011154
fn1b: listed by ConnectomeDB2025; inferred from the human pair; PMID 18599809, 26318455, 33962943, 36812915
hspg2: listed by ConnectomeDB2025; inferred from the human pair; PMID 24509440, 9431988
il1b: listed by ConnectomeDB2025; inferred from the human pair; PMID 29030430
jam2a (Junctional adhesion molecule 2A): listed by ConnectomeDB2025; inferred from the human pair; PMID 12070135
l1camb: listed by ConnectomeDB2025; inferred from the human pair; PMID 8557754, 9396761
lama1: listed by ConnectomeDB2025; inferred from the human pair; PMID 11278916, 16413178, 9688542
lama2: listed by ConnectomeDB2025; inferred from the human pair; PMID 11278916, 16413178
lama3: listed by ConnectomeDB2025; inferred from the human pair; PMID 12123670, 16413178, 2032285
lama4: listed by ConnectomeDB2025; inferred from the human pair; PMID 10585296, 12454288
lama5: listed by ConnectomeDB2025; inferred from the human pair; PMID 10194432, 16413178, 9624186
lamb1a: listed by ConnectomeDB2025; inferred from the human pair; PMID 10585296, 11278916, 16413178, 9624186
lamb2: listed by ConnectomeDB2025; inferred from the human pair; PMID 16413178
lamb3: listed by ConnectomeDB2025; inferred from the human pair; PMID 12123670, 16413178
lamc1 (Laminin subunit gamma-1): listed by ConnectomeDB2025; inferred from the human pair; PMID 10585296, 11278916, 16413178, 9624186
lamc2: listed by ConnectomeDB2025; inferred from the human pair; PMID 16413178, 9624186
lgals2a: listed by ConnectomeDB2025; inferred from the human pair; PMID 14550305
lgals3bp.1: listed by ConnectomeDB2025; inferred from the human pair; PMID 9501082
lgals8b: listed by ConnectomeDB2025; inferred from the human pair; PMID 10852818
ly6m2: listed by ConnectomeDB2025; inferred from the human pair; PMID 11053440
matn1: listed by ConnectomeDB2025; inferred from the human pair; PMID 10196235
mdkb: listed by ConnectomeDB2025; inferred from the human pair; PMID 15466886
mfge8a: listed by ConnectomeDB2025; inferred from the human pair; PMID 27092791, 34041925
mia: listed by ConnectomeDB2025; inferred from the human pair; PMID 16517605
nid1b: listed by ConnectomeDB2025; inferred from the human pair; PMID 1527019
npnta: listed by ConnectomeDB2025; inferred from the human pair; PMID 11470831
plg: listed by ConnectomeDB2025; inferred from the human pair; PMID 15247268
reln: listed by ConnectomeDB2025; inferred from the human pair; PMID 10939329
sema7a: listed by ConnectomeDB2025; inferred from the human pair; PMID 17377534
si:ch73-208g10.1: listed by ConnectomeDB2025; inferred from the human pair; PMID 11435317, 23015592
si:dkey-202e22.2: listed by ConnectomeDB2025; inferred from the human pair; PMID 21799154
spon2b: listed by ConnectomeDB2025; inferred from the human pair; PMID 16917498, 29440144
spp1: listed by ConnectomeDB2025; inferred from the human pair; PMID 16005200, 19417209, 35414038, 39721032, 7592829
svep1 (Sushi, von Willebrand factor type A, EGF and pentraxin domain-containing protein 1): listed by ConnectomeDB2025; inferred from the human pair; PMID 35802072
tgfb1a: listed by ConnectomeDB2025; inferred from the human pair; PMID 12415008
tgfb3: listed by ConnectomeDB2025; inferred from the human pair; PMID 12415008
tgm2b: listed by ConnectomeDB2025; inferred from the human pair; PMID 10684262
thbs1a: listed by ConnectomeDB2025; inferred from the human pair; PMID 10196234, 12909644, 14699013
thbs2b: listed by ConnectomeDB2025; inferred from the human pair; PMID 12909644, 14699013
thbs4b (Thrombospondin-4-B): listed by ConnectomeDB2025; inferred from the human pair; PMID 32567740
thy1: listed by ConnectomeDB2025; inferred from the human pair; PMID 25216363, 31672942
timp2a: listed by ConnectomeDB2025; inferred from the human pair; PMID 12887919, 16326706, 16917503
tnca: listed by ConnectomeDB2025; inferred from the human pair; PMID 14715956, 29259017, 7693733, 9219848
vcam1b: listed by ConnectomeDB2025; inferred from the human pair; PMID 11751331, 1689216, 9235944
vcana: listed by ConnectomeDB2025; inferred from the human pair; PMID 11805102
vegfaa (Vascular endothelial growth factor A-A): listed by ConnectomeDB2025; inferred from the human pair; PMID 17363377
vegfc: listed by ConnectomeDB2025; inferred from the human pair; PMID 15590642
vegfd: listed by ConnectomeDB2025; inferred from the human pair; PMID 15590642
vtna: listed by ConnectomeDB2025; inferred from the human pair; PMID 7559467
vwf: listed by ConnectomeDB2025; inferred from the human pair; PMID 10816592

Receptor: itgb1a